One subsystem of EMBL GEMs Aurantimonas manganoxydans SI85 9A1, a genome-scale metabolic model of Aurantimonas manganoxydans SI85 9A1: 3 reactions and 2 genes.
The model file names no subsystems; reactions are grouped by the subsystem or pathway that their identifiers have in BiGG, VMH, KEGG or MetaCyc, so a group may be only a fragment of its pathway.

reaction | equation | compartment | EC | gene rule | PMID
Ferredoxin NADPH linked hydrogenase | 2 H2 + NADP+ + Ferredoxin (oxidized form 4:2) <=> 3 H+ + NADPH + Ferredoxin (reduced form 4:2) | cytosol | - | - | -
NADH dehydrogenase | 3 H+ [cytosol] + NADH [cytosol] + Ubiquinone [cytosol] => NAD+ [cytosol] + 2 H+ [extracellular space] + Ubiquinol [cytosol] | several | - | WP_009211231.1 | -
Succinate dehydrogenase cytochrome b | FADH2 + Ubiquinone => FAD + Ubiquinol | cytosol | - | WP_009209337.1 | -

Subsystem: Energy Metabolism